Organism: Cognatundibacterium oligocarboniphilum. Proteins placed by automatic annotation (unreviewed entries).

Sub-pathway: alpha-ribazole from 5,6-dimethylbenzimidazole
Step 1 of 2: nicotinate-nucleotide--dimethylbenzimidazole phosphoribosyltransferase (EC 2.4.2.21). Genes: cobT (HV832_16045, A0A850QIC8)
  5,6-dimethylbenzimidazole + nicotinate beta-D-ribonucleotide = alpha-ribazole 5'-phosphate + nicotinate + H(+) [RHEA:11196]

Pathway: alpha-ribazole biosynthesis (nucleoside biosynthesis) in Cognatundibacterium oligocarboniphilum.
